Organism: Salmonella enterica subsp. enterica serovar Typhimurium str. 14028S. Proteins placed by automatic annotation (unreviewed entries).

Sub-pathway: menaquinol from 1,4-dihydroxy-2-naphthoate
Step 1 of 2: 1,4-dihydroxy-2-naphthoate polyprenyltransferase (EC 2.5.1.74). Genes: menA (STM14_4918, A0A0F6B9S3)
  an all-trans-polyprenyl diphosphate + 1,4-dihydroxy-2-naphthoate + H(+) = a 2-demethylmenaquinol + CO2 + diphosphate [RHEA:26478]
Step 2 of 2: demethylmenaquinone methyltransferase (EC 2.1.1.163); 2-methoxy-6-polyprenyl-1,4-benzoquinol methylase (EC 2.1.1.201). Genes: ubiE (STM14_4776, A0A0F6B9D7)
  a 2-demethylmenaquinol + S-adenosyl-L-methionine = a menaquinol + S-adenosyl-L-homocysteine + H(+) [RHEA:42640]
  a 2-methoxy-6-(all-trans-polyprenyl)benzene-1,4-diol + S-adenosyl-L-methionine = a 5-methoxy-2-methyl-3-(all-trans-polyprenyl)benzene-1,4-diol + S-adenosyl-L-homocysteine + H(+) [RHEA:28286]

Not placed at a step:
Member: o-succinylbenzoate synthase (EC 4.2.1.113). Genes: menC (STM14_2844, A0A0F6B443)
  (1R,6R)-6-hydroxy-2-succinyl-cyclohexa-2,4-diene-1-carboxylate = 2-succinylbenzoate + H2O [RHEA:10196]
Member: o-succinylbenzoate--CoA ligase (EC 6.2.1.26). Genes: menE (STM14_2843, A0A0F6B442)
  2-succinylbenzoate + ATP + CoA = 2-succinylbenzoyl-CoA + AMP + diphosphate [RHEA:17009]
Member: isochorismate synthase (EC 5.4.4.2). Genes: menF (STM14_2848, A0A0F6B447)
  chorismate = isochorismate [RHEA:18985]
Member: 2-succinyl-5-enolpyruvyl-6-hydroxy-3-cyclohexene-1-carboxylic-acid synthase (EC 2.2.1.9). Genes: menD (STM14_2847, A0A0F6B446)
  isochorismate + 2-oxoglutarate + H(+) = 5-enolpyruvoyl-6-hydroxy-2-succinyl-cyclohex-3-ene-1-carboxylate + CO2 [RHEA:25593]
Member: 2-succinyl-6-hydroxy-2,4-cyclohexadiene-1-carboxylate synthase (EC 4.2.99.20). Genes: yfbB (STM14_2846, A0A0F6B445)
  5-enolpyruvoyl-6-hydroxy-2-succinyl-cyclohex-3-ene-1-carboxylate = (1R,6R)-6-hydroxy-2-succinyl-cyclohexa-2,4-diene-1-carboxylate + pyruvate [RHEA:25597]
Member: 1,4-dihydroxy-2-naphthoyl-CoA hydrolase (EC 3.1.2.28). Genes: menI (STM14_1660, A0A0F6B0W0)
  1,4-dihydroxy-2-naphthoyl-CoA + H2O = 1,4-dihydroxy-2-naphthoate + CoA + H(+) [RHEA:26309]
Member: 1,4-dihydroxy-2-naphthoyl-CoA synthase (EC 4.1.3.36). Genes: menB (STM14_2845, A0A0F6B444)
  2-succinylbenzoyl-CoA + H(+) = 1,4-dihydroxy-2-naphthoyl-CoA + H2O [RHEA:26562]

Pathway: menaquinone biosynthesis (quinol/quinone metabolism) in Salmonella enterica subsp. enterica serovar Typhimurium str. 14028S.
